Amino sugar and nucleotide sugar metabolism in unclassified Anaeroplasmataceae (metagenomic species pangenome msp_2010)
Subsystem of Gut microbiome atlas model msp_2010, a genome-scale metabolic model of unclassified Anaeroplasmataceae (metagenomic species pangenome msp_2010). It holds 10 reactions.
The model file names no subsystems; reactions are grouped by the subsystem or pathway that their identifiers have in BiGG, VMH, KEGG or MetaCyc, so a group may be only a fragment of its pathway.

reaction | equation | compartment | EC | gene rule | PMID
Hexosaminidase | H2O + Chitobiose -> 2 N-Acetyl-D-glucosamine | cytosol | 3.2.1.52 | - | -
N-Acetyl-D-glucosamine-6-phosphate amidohydrolase | H2O + N-Acetyl-D-glucosamine 6-phosphate -> Acetate + D-Glucosamine phosphate | cytosol | 3.5.1.25 | - | -
D-Glucosamine-6-phosphate ketol-isomerase(deaminating) | H2O + D-Glucosamine phosphate <-> NH3 + D-fructose-6-phosphate | cytosol | 3.5.99.6 | - | -
D-Glucosamine 1-phosphate 1,6-phosphomutase | D-Glucosamine1-phosphate <-> D-Glucosamine phosphate | cytosol | 5.4.2.10, 5.4.2.2 | - | -
Acetyl-CoA:D-glucosamine-1-phosphate N-acetyltransferase | Acetyl-CoA + D-Glucosamine1-phosphate -> CoA + H+ + N-Acetyl-D-glucosamine1-phosphate | cytosol | 2.3.1.157, 2.3.1.4 | - | -
UTP:N-acetyl-alpha-D-glucosamine-1-phosphate uridylyltransferase | UTP + N-Acetyl-D-glucosamine1-phosphate <-> PPi + UDP-N-acetylglucosamine | cytosol | 2.7.7.23 | - | -
UDP-N-acetyl-D-glucosamine 2-epimerase | UDP-N-acetylglucosamine <-> UDP-N-acetyl-D-mannosamine | cytosol | 5.1.3.14 | - | -
rxn01953 | H2O + UDP-N-acetyl-D-mannosamine -> UDP + N-Acetyl-D-mannosamine | cytosol | 3.1.4.-, 5.1.3.14 | - | -
Phosphoenolpyruvate:UDP-N-acetyl-D-glucosamine | UDP-N-acetylglucosamine + Phosphoenolpyruvate <-> Phosphate + H+ + UDP-N-acetylglucosamine enolpyruvate | cytosol | 2.5.1.7 | - | -
UDP-N-acetylmuramate:NADP+ oxidoreductase | NADPH + H+ + UDP-N-acetylglucosamine enolpyruvate -> NADP + UDP-MurNAc | cytosol | 1.1.1.158 | - | -